Organism: Prasinoderma coloniale
Source: MapMan bin assignment (PLAZA 5.0)

Polymerase activities (6):
PRCOL_00004653 PRCOL_00006442 PRCOL_00002248 PRCOL_00004793 PRCOL_00001944 PRCOL_00004226

Transcriptional regulation (6):
PRCOL_00006695, PRCOL_00004561, PRCOL_00006281, PRCOL_00000614, PRCOL_00005826, PRCOL_00000825

MapMan bin: RNA biosynthesis > organelle machinery
Identifier: 15.6
Parent bin: RNA biosynthesis
Child terms with annotated genes: RNA biosynthesis > organelle machinery > RNA polymerase activities (6); RNA biosynthesis > organelle machinery > transcriptional regulation (6)
